Organism: Mesotoga prima MesG1.Ag.4.2, genome GCF_000147715.2 (Thermotogota); 3 of 8 orthologous groups of one pathway present.

- UbiE, Ubiquinone/menaquinone biosynthesis C-methylase UbiE/MenG (COG2226): THEBA_RS03265 (WP_006492279.1, 256 aa), THEBA_RS03275 (WP_014730427.1, 239 aa), THEBA_RS03870 (WP_014730521.1, 198 aa), THEBA_RS07135 (WP_236609107.1, 223 aa), THEBA_RS09020 (WP_014731277.1, 245 aa), THEBA_RS09970 (WP_014731421.1, 169 aa)
- BioF, 7-keto-8-aminopelargonate synthetase (COG0156; EC 2.3.1.47): THEBA_RS04590 (WP_014730642.1, 394 aa)
  6-carboxyhexanoyl-[ACP] + L-alanine + H(+) = (8S)-8-amino-7-oxononanoate + holo-[ACP] + CO2
- BirA2, Biotin-protein ligase (COG0340; EC 6.3.4.15): THEBA_RS01890 (WP_014730213.1, 267 aa)
  biotin + L-lysyl-[protein] + ATP = N(6)-biotinyl-L-lysyl-[protein] + AMP + diphosphate + H(+)
Not found in this genome: CypX (COG2124), BioW (COG1424), BioA (COG0161), BioD (COG0132), BioB (COG0502)

Pathway or system: Biotin biosynthesis.
